RNA processing > organelle machinery > RNA modification > C-to-U RNA editing > PPR-type RNA editing factor activities > RNA editing factor (AEF1)
Gossypium hirsutum, MapMan bin assignment (PLAZA 5.0)

Identifier: 16.11.3.3.4.43
Parent bin: RNA processing > organelle machinery > RNA modification > C-to-U RNA editing > PPR-type RNA editing factor activities

Genes assigned to this bin (1):
- Gohir.D07G177300
